A KEGG organism pathway
Organism: Rissa tridactyla (black-legged kittiwake) (Eukaryotes > Animals > Birds > other Neoaves)
Genes are placed on KEGG's reference pathway by orthology. The organism may not use every step.

## Reactions
  OPC8-CoA => trans-2-Enoyl-OPC8-CoA. OPC8-CoA + FAD <=> trans-2-Enoyl-OPC8-CoA + FADH2 (R07888, EC 1.3.3.6). Catalysed by acyl-CoA oxidase: ACOX3 (128910030), ACOX1 (128917791).
  3-Oxo-OPC8-CoA => OPC6-CoA. OPC6-CoA + Acetyl-CoA <=> CoA + 3-Oxo-OPC8-CoA (R07891, EC 2.3.1.16). Catalysed by acetyl-CoA acyltransferase 1: ACAA1 (128905634).
  OPC6-CoA => trans-2-Enoyl-OPC6-CoA. OPC6-CoA + FAD <=> trans-2-Enoyl-OPC6-CoA + FADH2 (R07892, EC 1.3.3.6). Catalysed by acyl-CoA oxidase: ACOX3, ACOX1.
  3-Oxo-OPC6-CoA => OPC4-CoA. OPC4-CoA + Acetyl-CoA <=> CoA + 3-Oxo-OPC6-CoA (R07895, EC 2.3.1.16). Catalysed by acetyl-CoA acyltransferase 1: ACAA1.
  OPC4-CoA => trans-2-Enoyl-OPC4-CoA. OPC4-CoA + FAD <=> trans-2-Enoyl-OPC4-CoA + FADH2 (R07896, EC 1.3.3.6). Catalysed by acyl-CoA oxidase: ACOX3, ACOX1.
  3-Oxo-OPC4-CoA => (+)-7-Isojasmonic acid CoA. (+)-7-Isojasmonic acid CoA + Acetyl-CoA <=> CoA + 3-Oxo-OPC4-CoA (R07899, EC 2.3.1.16). Catalysed by acetyl-CoA acyltransferase 1: ACAA1.
  (9Z,12Z,15Z)-Octadecatrienoic acid => Stearidonic acid. (9Z,12Z,15Z)-Octadecatrienoic acid + Reduced acceptor + Oxygen <=> Stearidonic acid + Acceptor + 2 H2O (R07861, EC 1.14.19.-). Catalysed by acyl-CoA 6-desaturase (Delta-6 desaturase): FADS2 (128908397).
  Phosphatidylcholine => (9Z,12Z,15Z)-Octadecatrienoic acid. Phosphatidylcholine + H2O <=> 1-Acyl-sn-glycero-3-phosphocholine + (9Z,12Z,15Z)-Octadecatrienoic acid (R07859, EC 3.1.1.4). Catalysed by secretory phospholipase A2: 128901216, PLA2G12A (128909980), PLA2G12B (128911244), PLA2G10 (128913623), PLA2G1B (128917133), PLA2G3 (128917173), 128918314, PLA2G2E (128918315), 128918316, 128918317; phospholipase B1, membrane-associated: PLB1 (128907049); cytosolic phospholipase A2: 128908210, 128908283, PLA2G4F (128908484), 128908604, 128908605, 128908788, 128909339, PLA2G4A (128913754); calcium-independent phospholipase A2: PLA2G6 (128904331).

This pathway is alpha-Linolenic acid metabolism - Rissa tridactyla (black-legged kittiwake).
KEGG pathway rtd00592
Class: Metabolism > Lipid metabolism
